Galactose metabolism - Lemur catta (Ring-tailed lemur)
KEGG pathway lcat00052
Organism: Lemur catta (Ring-tailed lemur) (Eukaryotes > Animals > Mammals > Primates)
Genes are placed on KEGG's reference pathway by orthology. The organism may not use every step.
Class: Metabolism > Carbohydrate metabolism

[Galactose degradation, Leloir pathway, galactose => alpha-D-glucose-1P (module M00632, complete in this genome)]
(1) D-Galactose <=> alpha-D-Galactose (R10619, EC 5.1.3.3). Catalysed by aldose 1-epimerase: GALM (123636816).
(2) alpha-D-Galactose => alpha-D-Galactose 1-phosphate. ATP + alpha-D-Galactose <=> ADP + alpha-D-Galactose 1-phosphate (R01092, EC 2.7.1.6). Catalysed by galactokinase: GALK1 (123650805).
(3) alpha-D-Galactose 1-phosphate + UDP-glucose <=> UDP-alpha-D-galactose + D-Glucose 1-phosphate. UDP-glucose + alpha-D-Galactose 1-phosphate <=> D-Glucose 1-phosphate + UDP-alpha-D-galactose (R00955, EC 2.7.7.12). Catalysed by UDPglucose--hexose-1-phosphate uridylyltransferase: GALT (123646190).
(4) UDP-alpha-D-galactose <=> UDP-glucose. UDP-glucose <=> UDP-alpha-D-galactose (R00291, EC 5.1.3.2). Catalysed by UDP-glucose 4-epimerase: GALE (123634419).

[Further reactions]
D-Galactose <=> Galactitol. D-Galactose + NADH + H+ <=> Galactitol + NAD+ (R01093, EC 1.1.1.21). Catalysed by aldehyde reductase: 123625751, 123647301, 123647621.
D-Tagatose 6-phosphate <=> D-Tagatose 1,6-bisphosphate. D-Tagatose 6-phosphate + ATP <=> D-Tagatose 1,6-bisphosphate + ADP (R03236, EC 2.7.1.11). Catalysed by 6-phosphofructokinase 1: PFKP (123623555), PFKL (123630802), PFKM (123640461).
D-Tagatose 6-phosphate <=> D-Tagatose 1,6-bisphosphate. CTP + D-Tagatose 6-phosphate <=> CDP + D-Tagatose 1,6-bisphosphate (R03237, EC 2.7.1.11). Catalysed by 6-phosphofructokinase 1: PFKP, PFKL, PFKM.
D-Tagatose 6-phosphate <=> D-Tagatose 1,6-bisphosphate. UTP + D-Tagatose 6-phosphate <=> UDP + D-Tagatose 1,6-bisphosphate (R03238, EC 2.7.1.11). Catalysed by 6-phosphofructokinase 1: PFKP, PFKL, PFKM.
D-Tagatose 6-phosphate <=> D-Tagatose 1,6-bisphosphate. ITP + D-Tagatose 6-phosphate <=> IDP + D-Tagatose 1,6-bisphosphate (R03239, EC 2.7.1.11). Catalysed by 6-phosphofructokinase 1: PFKP, PFKL, PFKM.
D-Galactose <=> Galactitol. D-Galactose + NADPH + H+ <=> Galactitol + NADP+ (R01095, EC 1.1.1.21). Catalysed by aldehyde reductase: 123625751, 123647301, 123647621.
UDP-alpha-D-galactose => Lactose. UDP-alpha-D-galactose + D-Glucose <=> UDP + Lactose (R00503, EC 2.4.1.22). Catalysed by alpha-lactalbumin: LALBA (123640449); beta-1,4-galactosyltransferase 1: B4GALT1 (123646221); beta-1,4-galactosyltransferase 2: B4GALT2 (123634234).
Lactose => alpha-D-Glucose + D-Galactose. Lactose + H2O <=> alpha-D-Glucose + D-Galactose (R01678, EC 3.2.1.108, 3.2.1.23). Catalysed by lactase-phlorizin hydrolase: LCT (123643641); beta-galactosidase: GLB1 (123627722).
alpha-D-Glucose <=> alpha-D-Glucose 6-phosphate. ATP + alpha-D-Glucose <=> ADP + alpha-D-Glucose 6-phosphate (R01786, EC 2.7.1.1, 2.7.1.2). Catalysed by hexokinase: HK3 (123623473), HK2 (123637096), HKDC1 (123650431), HK1 (123650433); glucokinase: GCK (123647605).
alpha-D-Glucose 6-phosphate <=> alpha-D-Glucose. alpha-D-Glucose 6-phosphate + H2O <=> alpha-D-Glucose + Orthophosphate (R01788, EC 3.1.3.9). Catalysed by glucose-6-phosphatase: G6PC1 (123620984), G6PC3 (123621018), G6PC2 (123643602).
Sucrose => D-Glucose + D-Fructose. Sucrose + H2O <=> D-Fructose + D-Glucose (R00801, EC 3.2.1.10, 3.2.1.20, 3.2.1.48). Catalysed by sucrase-isomaltase: SI (123641648); maltase-glucoamylase: MGAM (123646922), MGAM2 (123646923); lysosomal alpha-glucosidase: GAA (123650743); neutral alpha-glucosidase C: GANC (123630161).
D-Glucose 1-phosphate <=> UDP-glucose. UTP + D-Glucose 1-phosphate <=> Diphosphate + UDP-glucose (R00289, EC 2.7.7.9). Catalysed by UTP--glucose-1-phosphate uridylyltransferase: UGP2 (123636966).
D-Glucose 1-phosphate <=> alpha-D-Glucose 6-phosphate (R00959, EC 5.4.2.2). Catalysed by phosphoglucomutase: PGM1 (123635567); phosphoglucomutase / phosphopentomutase: PGM2 (123637360).

[Modules complete in this genome]
Galactose degradation, Leloir pathway, galactose => alpha-D-glucose-1P (M00632)
UDP-Gal biosynthesis, Gal => UDP-Gal (M00554)
